Organism: Microvirga lotononidis. Proteins placed by automatic annotation (unreviewed entries).

Member: cellulose synthase (UDP-forming) (EC 2.4.1.12). Genes: MicloDRAFT_00036790 (I4YT33)
  [(1->4)-beta-D-glucosyl](n) + UDP-alpha-D-glucose = [(1->4)-beta-D-glucosyl](n+1) + UDP + H(+) [RHEA:19929]
Other members. Genes: MicloDRAFT_00036780 (I4YT32)

Pathway: bacterial cellulose biosynthesis (glycan metabolism) in Microvirga lotononidis.
